S-adenosyl-L-methionine biosynthesis in Ictidomys tridecemlineatus

Class: Amino-acid biosynthesis. Proteins placed by automatic annotation (unreviewed entries).

Sub-pathway: S-adenosyl-L-methionine from L-methionine
Step 1 of 1: methionine adenosyltransferase (EC 2.5.1.6). Genes: Mat1a (I3M929), Mat2a (I3MG46)
  L-methionine + ATP + H2O = S-adenosyl-L-methionine + phosphate + diphosphate [RHEA:21080]

Not placed at a step:
Other members. Genes: Mat2b (I3MDK9), ENSSTOG00000032719.1 (A0A287DCA7)
